Glutamate metabolism in Microvirga vignae BR3299
Subsystem of EMBL GEMs Microvirga vignae BR3299, a genome-scale metabolic model of Microvirga vignae BR3299. It holds 6 reactions and 8 genes.
The model file names no subsystems; reactions are grouped by the subsystem or pathway that their identifiers have in BiGG, VMH, KEGG or MetaCyc, so a group may be only a fragment of its pathway.

reaction | equation | compartment | EC | gene rule | PMID
Glutaminase | L-Glutamine + H2O -> L-Glutamate + Ammonium | periplasm | 6.3.5.5 | WP_047191725.1 | -
Glutamine synthetase | ATP + L-Glutamate + Ammonium -> ADP + L-Glutamine + H+ + Phosphate | cytosol | 6.3.1.2 | WP_047189011.1 or WP_047192414.1 | -
Glutaminase | L-Glutamine + H2O -> L-Glutamate + Ammonium | cytosol | 6.3.5.5 | WP_047191725.1 or WP_052954725.1 | -
Glutamate dehydrogenase  NAD | L-Glutamate + H2O + Nicotinamide adenine dinucleotide -> 2-Oxoglutarate + H+ + Nicotinamide adenine dinucleotide - reduced + Ammonium | cytosol | 1.4.1.4 | WP_047190166.1 or WP_047192802.1 | -
Glutamate dehydrogenase (NADP) | L-Glutamate + H2O + Nicotinamide adenine dinucleotide phosphate <-> 2-Oxoglutarate + H+ + Nicotinamide adenine dinucleotide phosphate - reduced + Ammonium | cytosol | 1.4.1.4 | WP_047192802.1 | -
Glutamate synthase (NADPH) | 2-Oxoglutarate + L-Glutamine + H+ + Nicotinamide adenine dinucleotide phosphate - reduced -> 2 L-Glutamate + Nicotinamide adenine dinucleotide phosphate | cytosol | 1.4.1.13 | WP_047191929.1 and WP_084731672.1 | -

Genes: WP_047189011.1, WP_047192414.1, WP_047190166.1, WP_047192802.1, WP_047191725.1, WP_052954725.1, WP_047191929.1, WP_084731672.1